# RNA processing > pre-mRNA splicing > U2-type-intron-specific major spliceosome > U2 small nuclear ribonucleoprotein particle (snRNP) > splicing factor 3B complex > component SF3B3

Organism: Cenchrus purpureus
Source: MapMan bin assignment (PLAZA 5.0)

Genes assigned to this bin (6):
- GWHGAORA015247
- GWHGAORA015248
- GWHGAORA026078
- GWHGAORA054262
- GWHGAORA058240
- GWHGAORA058273

Identifier: 16.2.1.2.4.3
Parent bin: RNA processing > pre-mRNA splicing > U2-type-intron-specific major spliceosome > U2 small nuclear ribonucleoprotein particle (snRNP) > splicing factor 3B complex
